Glycolysis / Gluconeogenesis - Populus trichocarpa (black cottonwood)
KEGG pathway pop00010
Organism: Populus trichocarpa (black cottonwood) (Eukaryotes > Plants > Eudicots > Willow family)
Derived from the reference map by orthology, which does not show that the pathway is active here.
Class: Metabolism > Carbohydrate metabolism

Glycolysis is the process of converting glucose into pyruvate and generating small amounts of ATP (energy) and NADH (reducing power). It is a central pathway that produces important precursor metabolites: six-carbon compounds of glucose-6P and fructose-6P and three-carbon compounds of glycerone-P, glyceraldehyde-3P, glycerate-3P, phosphoenolpyruvate, and pyruvate. Acetyl-CoA, another important precursor metabolite, is produced by oxidative decarboxylation of pyruvate. When the enzyme genes of this pathway are examined in completely sequenced genomes, the reaction steps of three-carbon compounds from glycerone-P to pyruvate form a conserved core module, which is found in almost all organisms and which sometimes contains operon structures in bacterial genomes. Gluconeogenesis is a synthesis pathway of glucose from noncarbohydrate precursors. It is essentially a reversal of glycolysis with minor variations of alternative paths.

Glycolysis (Embden-Meyerhof pathway), glucose => pyruvate (module M00001, complete in this genome)
1. alpha-D-Glucose => alpha-D-Glucose 6-phosphate. ATP + alpha-D-Glucose <=> ADP + alpha-D-Glucose 6-phosphate (R01786, EC 2.7.1.1). Catalysed by hexokinase: 7461567, 7465544, 7470585, 7478513, 7482338, 7493962.
2. alpha-D-Glucose 6-phosphate <=> D-Fructose 6-phosphate (R13199, EC 5.3.1.9). Catalysed by glucose-6-phosphate isomerase: 7461813, 7483947.
3. D-Fructose 6-phosphate => D-Fructose 1,6-bisphosphate. ATP + D-Fructose 6-phosphate <=> ADP + D-Fructose 1,6-bisphosphate (R00756, EC 2.7.1.11). Catalysed by 6-phosphofructokinase 1: 18097075, 18105991, 18107666, 7480192, 7497624.
4. D-Fructose 1,6-bisphosphate <=> Glycerone phosphate + D-Glyceraldehyde 3-phosphate (R01068, EC 4.1.2.13). Catalysed by fructose-bisphosphate aldolase, class I: 18100476, 18103531, 7457647, 7459807, 7463993, 7470027, 7488380, 7488954, 7495527.
5. Glycerone phosphate <=> D-Glyceraldehyde 3-phosphate. D-Glyceraldehyde 3-phosphate <=> Glycerone phosphate (R01015, EC 5.3.1.1). Catalysed by triosephosphate isomerase (TIM): 7453631, 7458145, 7465110, 7487962, 7488116, 7494267.
6. D-Glyceraldehyde 3-phosphate <=> 3-Phospho-D-glyceroyl phosphate. D-Glyceraldehyde 3-phosphate + Orthophosphate + NAD+ <=> 3-Phospho-D-glyceroyl phosphate + NADH + H+ (R01061, EC 1.2.1.12). Catalysed by glyceraldehyde 3-phosphate dehydrogenase (phosphorylating): 7454689, 7460038, 7460675, 7467691, 7480933, 7481599, 7484457.
7. 3-Phospho-D-glyceroyl phosphate <=> 3-Phospho-D-glycerate. ATP + 3-Phospho-D-glycerate <=> ADP + 3-Phospho-D-glyceroyl phosphate (R01512, EC 2.7.2.3). Catalysed by phosphoglycerate kinase: 7460679, 7467630, 7481598, 7492954, 7496585.
8. 3-Phospho-D-glycerate <=> 2-Phospho-D-glycerate. 2-Phospho-D-glycerate <=> 3-Phospho-D-glycerate (R01518, EC 5.4.2.11, 5.4.2.12). Catalysed by 2,3-bisphosphoglycerate-dependent phosphoglycerate mutase: 7463204, 7468907, 7477096; 2,3-bisphosphoglycerate-independent phosphoglycerate mutase: 18100041, 7472502; 2,3-bisphosphoglycerate-dependent phosphoglycerate mutase: 7477959.
9. 2-Phospho-D-glycerate <=> Phosphoenolpyruvate. 2-Phospho-D-glycerate <=> Phosphoenolpyruvate + H2O (R00658, EC 4.2.1.11). Catalysed by enolase 1/2/3: 18100078, 18102017, 7481831, 7482178, 7487078.
10. Phosphoenolpyruvate => Pyruvate. ATP + Pyruvate <=> ADP + Phosphoenolpyruvate (R00200, EC 2.7.1.40). Catalysed by pyruvate kinase: 18096940, 18100084, 7461341, 7468465, 7468475, 7469653, 7469870, 7470762, 7473440, 7479838, 7483227, 7489681, 7489798, 7493188, 7496010, 7497765, 7498049.

Gluconeogenesis, oxaloacetate => fructose-6P (module M00003, complete in this genome)
1. Oxaloacetate => Phosphoenolpyruvate. ATP + Oxaloacetate <=> ADP + Phosphoenolpyruvate + CO2 (R00341, EC 4.1.1.49). Catalysed by phosphoenolpyruvate carboxykinase (ATP): 7467210, 7480188.
2. Phosphoenolpyruvate <=> 2-Phospho-D-glycerate. Reaction R00658 (18100078, 18102017, 7481831, 7482178, 7487078), as in step 9 of module M00001.
3. 2-Phospho-D-glycerate <=> 3-Phospho-D-glycerate. Reaction R01518 (7463204, 7468907, 7477096, 18100041, 7472502, 7477959), as in step 8 of module M00001.
4. 3-Phospho-D-glycerate <=> 3-Phospho-D-glyceroyl phosphate. Reaction R01512 (7460679, 7467630, 7481598, 7492954, 7496585), as in step 7 of module M00001.
5. 3-Phospho-D-glyceroyl phosphate <=> D-Glyceraldehyde 3-phosphate. Reaction R01061 (7454689, 7460038, 7460675, 7467691, 7480933, 7481599, 7484457), as in step 6 of module M00001.
6. D-Glyceraldehyde 3-phosphate <=> Glycerone phosphate. Reaction R01015 (7453631, 7458145, 7465110, 7487962, 7488116, 7494267), as in step 5 of module M00001.
7. Glycerone phosphate + D-Glyceraldehyde 3-phosphate <=> D-Fructose 1,6-bisphosphate. Reaction R01068 (18100476, 18103531, 7457647, 7459807, 7463993, 7470027, 7488380, 7488954, 7495527), as in step 4 of module M00001.
8. D-Fructose 1,6-bisphosphate => D-Fructose 6-phosphate. D-Fructose 1,6-bisphosphate + H2O <=> D-Fructose 6-phosphate + Orthophosphate (R00762, EC 3.1.3.11). Catalysed by fructose-1,6-bisphosphatase I: 112324528, 7467822, 7472525, 7492465.

Pyruvate oxidation, pyruvate => acetyl-CoA (module M00307, complete in this genome)
1. Pyruvate + Thiamin diphosphate => 2-(alpha-Hydroxyethyl)thiamine diphosphate. Pyruvate + Thiamin diphosphate <=> 2-(alpha-Hydroxyethyl)thiamine diphosphate + CO2 (R00014, EC 1.2.4.1, 4.1.1.1). Catalysed by pyruvate dehydrogenase E1 component subunit alpha: 7460794, 7469071, 7478801; pyruvate dehydrogenase E1 component subunit beta: 7472564, 7482443, 7482805, 7496549; pyruvate decarboxylase: 18106430, 7460369, 7468064, 7472319, 7476349.
2. 2-(alpha-Hydroxyethyl)thiamine diphosphate + Enzyme N6-(lipoyl)lysine <=> [Dihydrolipoyllysine-residue acetyltransferase] S-acetyldihydrolipoyllysine + Thiamin diphosphate (R03270, EC 1.2.4.1). Catalysed by pyruvate dehydrogenase E1 component subunit alpha: 7460794, 7469071, 7478801; pyruvate dehydrogenase E1 component subunit beta: 7472564, 7482443, 7482805, 7496549.
3. [Dihydrolipoyllysine-residue acetyltransferase] S-acetyldihydrolipoyllysine <=> Acetyl-CoA + Enzyme N6-(dihydrolipoyl)lysine. Acetyl-CoA + Enzyme N6-(dihydrolipoyl)lysine <=> CoA + [Dihydrolipoyllysine-residue acetyltransferase] S-acetyldihydrolipoyllysine (R02569, EC 2.3.1.12). Catalysed by pyruvate dehydrogenase E2 component (dihydrolipoyllysine-residue acetyltransferase): 18094833, 18104472, 7475808, 7480810, 7488351, 7489351, 7494908.
- Alternative to steps 1-3: Pyruvate => Acetyl-CoA. Pyruvate + CoA + NAD+ <=> Acetyl-CoA + CO2 + NADH + H+ (R00209, EC 1.2.1.104). Catalysed by pyruvate dehydrogenase E1 component subunit alpha: 7460794, 7469071, 7478801; pyruvate dehydrogenase E1 component subunit beta: 7472564, 7482443, 7482805, 7496549; dihydrolipoyl dehydrogenase: 7471086, 7485860, 7485915, 7489415; pyruvate dehydrogenase E2 component (dihydrolipoyllysine-residue acetyltransferase): 18094833, 18104472, 7475808, 7480810, 7488351, 7489351, 7494908.
4. Enzyme N6-(dihydrolipoyl)lysine <=> Enzyme N6-(lipoyl)lysine. Enzyme N6-(dihydrolipoyl)lysine + NAD+ <=> Enzyme N6-(lipoyl)lysine + NADH + H+ (R07618, EC 1.8.1.4). Catalysed by dihydrolipoyl dehydrogenase: 7471086, 7485860, 7485915, 7489415.

Further reactions
- alpha-D-Glucose <=> beta-D-Glucose (R01602, EC 5.1.3.3). Catalysed by aldose 1-epimerase: 127904359, 18106642, 18107299, 7472563, 7482144, 7486719, 7495960.
- beta-D-Glucose => beta-D-Glucose 6-phosphate. ATP + beta-D-Glucose <=> ADP + beta-D-Glucose 6-phosphate (R01600, EC 2.7.1.1). Catalysed by hexokinase: 7461567, 7465544, 7470585, 7478513, 7482338, 7493962.
- alpha-D-Glucose 6-phosphate <=> beta-D-Glucose 6-phosphate (R02739, EC 5.1.3.15, 5.3.1.9). Catalysed by glucose-6-phosphate 1-epimerase: 18100473, 7457379, 7461572, 7462828, 7476801, 7479276, 7487879, 7495479; glucose-6-phosphate isomerase: 7461813, 7483947.
- alpha-D-Glucose 6-phosphate <=> beta-D-Fructose 6-phosphate (R02740, EC 5.3.1.9). Catalysed by glucose-6-phosphate isomerase: 7461813, 7483947.
- D-Fructose 6-phosphate <=> D-Fructose 1,6-bisphosphate. Diphosphate + D-Fructose 6-phosphate <=> Orthophosphate + D-Fructose 1,6-bisphosphate (R00764, EC 2.7.1.90). Catalysed by diphosphate-dependent phosphofructokinase: 127904057, 18097303, 7471737, 7485379, 7485396, 7485668.
- D-Glyceraldehyde 3-phosphate => 3-Phospho-D-glycerate. D-Glyceraldehyde 3-phosphate + NADP+ + H2O <=> 3-Phospho-D-glycerate + NADPH + H+ (R01058, EC 1.2.1.9). Catalysed by glyceraldehyde-3-phosphate dehydrogenase (NADP+): 7458414, 7485231, 7493404.
- 2,3-Bisphospho-D-glycerate => 2-Phospho-D-glycerate. 2,3-Bisphospho-D-glycerate + H2O <=> 2-Phospho-D-glycerate + Orthophosphate (R09532, EC 3.1.3.80). Catalysed by multiple inositol-polyphosphate phosphatase / 2,3-bisphosphoglycerate 3-phosphatase: 7462092, 7464624.
- Pyruvate <=> Phosphoenolpyruvate. ATP + Pyruvate + Orthophosphate <=> AMP + Phosphoenolpyruvate + Diphosphate (R00206, EC 2.7.9.1). Catalysed by pyruvate, orthophosphate dikinase: 7497997.
- Acetate => Acetyl-CoA. ATP + Acetate + CoA <=> AMP + Diphosphate + Acetyl-CoA (R00235, EC 6.2.1.1). Catalysed by acetyl-CoA synthetase: 7458000; acetate/butyrate---CoA ligase: 7471118.
- 2-(alpha-Hydroxyethyl)thiamine diphosphate => Acetaldehyde. Acetaldehyde + Thiamin diphosphate <=> 2-(alpha-Hydroxyethyl)thiamine diphosphate (R00755, EC 4.1.1.1). Catalysed by pyruvate decarboxylase: 18106430, 7460369, 7468064, 7472319, 7476349.
- Acetaldehyde <=> Acetate. Acetaldehyde + NAD+ + H2O <=> Acetate + NADH + H+ (R00710, EC 1.2.1.3). Catalysed by aldehyde dehydrogenase (NAD+): 18095692, 7453761, 7460961, 7466457, 7479170, 7480051, 7480157, 7481430, 7483487; aldehyde dehydrogenase family 7 member A1: 7475079, 7477690.
- (S)-Lactate <=> Pyruvate. (S)-Lactate + NAD+ <=> Pyruvate + NADH + H+ (R00703, EC 1.1.1.27). Catalysed by L-lactate dehydrogenase: 18093976.
- Ethanol <=> Acetaldehyde. Ethanol + NADP+ <=> Acetaldehyde + NADPH + H+ (R00746, EC 1.1.1.2). Catalysed by alcohol dehydrogenase (NADP+): 18106247, 7462627, 7471468, 7486524, 7487280, 7496647.
- Ethanol <=> Acetaldehyde. Ethanol + NAD+ <=> Acetaldehyde + NADH + H+ (R00754, EC 1.1.1.1). Catalysed by alcohol dehydrogenase: 18103462, 7489086, 7490826; S-(hydroxymethyl)glutathione dehydrogenase / alcohol dehydrogenase: 7461480, 7464412, 7484069, 7491072, 7496883; alcohol dehydrogenase class-P: 112328255, 112328256, 18099028, 18099029, 18100910, 18109540, 7466418, 7485070.
- D-Glucose 1-phosphate <=> alpha-D-Glucose 6-phosphate (R00959, EC 5.4.2.2). Catalysed by phosphoglucomutase: 7475519, 7476777, 7482159, 7482898.

Compounds on the reference map, across all species
Pyruvate; Acetyl-CoA; D-Glucose; Acetate; Oxaloacetate; Thiamin diphosphate; Phosphoenolpyruvate; Acetaldehyde; D-Fructose 6-phosphate; D-Glucose 1-phosphate; Glycerone phosphate; D-Glyceraldehyde 3-phosphate; (S)-Lactate; 3-Phospho-D-glycerate; beta-D-Glucose; 3-Phospho-D-glyceroyl phosphate; alpha-D-Glucose; D-Fructose 1,6-bisphosphate; Ethanol; 2-Phospho-D-glycerate; alpha-D-Glucose 6-phosphate; 2,3-Bisphospho-D-glycerate; beta-D-Glucose 6-phosphate; Salicin; 2-(alpha-Hydroxyethyl)thiamine diphosphate; Arbutin; Arbutin 6-phosphate; Salicin 6-phosphate; Enzyme N6-(lipoyl)lysine; Enzyme N6-(dihydrolipoyl)lysine; [Dihydrolipoyllysine-residue acetyltransferase] S-acetyldihydrolipoyllysine

Modules complete in this genome
- Glycolysis, core module involving three-carbon compounds (M00002)
- Gluconeogenesis, oxaloacetate => fructose-6P (M00003)
- Glycolysis (Embden-Meyerhof pathway), glucose => pyruvate (M00001)
- Pyruvate oxidation, pyruvate => acetyl-CoA (M00307)

Related pathways
- Citrate cycle (TCA cycle); Pentose phosphate pathway; Starch and sucrose metabolism; Pyruvate metabolism; Propanoate metabolism; Carbon fixation by Calvin cycle
